Organism: Allobranchiibius GilTou73, genome GCF_021391335.1 (Actinomycetota); 7 of 12 orthologous groups of one pathway present.

- CpaB, Flp/Tad pilus assembly protein CpaB/RcpC (COG3745): LVQ62_RS00295 (WP_233763532.1, 215 aa), LVQ62_RS14440 (WP_255696409.1, 244 aa)
- CpaE, Flp/Tad pilus assembly ATPase CpaE/TadZ, contains N-terminal REC/TadZ_N domain (COG4963): LVQ62_RS14435 (WP_233762618.1, 464 aa)
- CpaF, Flp/Tad pilus assembly ATPase CpaF/TadA (COG4962): LVQ62_RS01430 (WP_233764022.1, 377 aa), LVQ62_RS14430 (WP_233762616.1, 508 aa), LVQ62_RS16655 (WP_233763274.1, 408 aa)
- Flp, Flp/Tad pilus pilin protein Flp (COG3847): LVQ62_RS14455 (WP_233762623.1, 70 aa)
- TadB, Flp/Tad pilus assembly platform protein TadB (COG4965): LVQ62_RS01425 (WP_233764016.1, 233 aa), LVQ62_RS14425 (WP_233762614.1, 196 aa), LVQ62_RS16645 (WP_233763271.1, 308 aa), LVQ62_RS16650 (WP_233763273.1, 287 aa)
- TadC, Flp/Tad pilus assembly platform protein TadC (COG2064): LVQ62_RS01420 (WP_233764014.1, 188 aa), LVQ62_RS14420 (WP_233767868.1, 296 aa)
- TadE, Flp/Tad pilus assembly protein TadE/TadG (TadG includes C-terminal von Willebrand factor A (vWFA) domain) (COG4961): LVQ62_RS14445 (WP_255696410.1, 314 aa), LVQ62_RS14450 (WP_233762622.1, 133 aa)
Not found in this genome: CpaA (COG4960), CpaC (COG4964), RcpB (COG6008), TadD (COG5010), TadF (COG6007)

Pathway or system: Flp/Tad pili.
